MapMan bin: RNA biosynthesis > transcriptional regulation > NF-Y transcription factor complex > component NF-YA
Species: Panicum hallii
Database: MapMan bin assignment (PLAZA 5.0)
Identifier: 15.5.49.1
Parent bin: RNA biosynthesis > transcriptional regulation > NF-Y transcription factor complex

Genes assigned to this bin (10):
- Pahal.1G418700
- Pahal.2G030400
- Pahal.2G443000
- Pahal.3G496800
- Pahal.3G500933
- Pahal.3G501000
- Pahal.9G127400
- Pahal.9G151600
- Pahal.9G433500
- Pahal.9G585300
